GMP biosynthesis in Aspergillus luchuensis

Class: Purine metabolism. Proteins placed by automatic annotation (unreviewed entries).

Sub-pathway: GMP from XMP (L-Gln route)
Step 1 of 1: GMP synthase (glutamine-hydrolyzing) (EC 6.3.5.2). Genes: GUA1 (AKAW2_11217S, A0A146FEW2)
  XMP + L-glutamine + ATP + H2O = GMP + L-glutamate + AMP + diphosphate + 2 H(+) [RHEA:11680]
